# Rtn4
Organism: Mus musculus (translated from human by orthology)
Evidence: text mining, prediction, high-throughput screens or automatic expansion of pathway diagrams; not curated as such by hand
Identifier: Q99P72
Protein name: Reticulon-4

Text-mined or predicted regulation:
1. Mapkapk3 (MAP kinase-activated protein kinase 3) acts on Rtn4 [Sparser; PMID 16095439, 22024359]
2. Csnk1e acts on Rtn4 [NetworKIN; PMID 17570479]
3. Csnk2a2 (Casein kinase II subunit alpha') acts on Rtn4 [NetworKIN; PMID 17570479]
4. Egf (Pro-epidermal growth factor) acts on Rtn4 [BEL-Large-Corpus; PMID 17081983]
5. Gsk3b (Glycogen synthase kinase-3 beta) acts on Rtn4 [NetworKIN; PMID 17570479]
6. Kcna3 (Potassium voltage-gated channel subfamily A member 3) acts on Rtn4 [Sparser; PMID 22024359]
7. Mapk8 acts on Rtn4 [NetworKIN; PMID 17570479]
8. Cebpg (CCAAT/enhancer-binding protein gamma) induces transcription of Rtn4 [ARACNe-GTEx, ExTRI, ReMap, DoRothEA confidence C; PMID 15048083]
9. E2f4 (Transcription factor E2F4) regulates transcription of Rtn4 [HTRIdb, PAZAR, DoRothEA confidence D; PMID 17531812]
10. Transcription factors without a cited paper, each regulates transcription of Rtn4: Adnp, Arid2, Arid3a, Atf1, Atf3, Atf4, Atf7, Bach1, Bach2, Bcl11a, Bhlhe40, Bmal1, Cdx2, Cebpd, Creb1, Creb3, Crem, E2f5, E2f7, Elf1, Elf3, Elk4, Erg, Etv1, Etv4, Foxj2, Foxk2, Foxm1, Foxp1, Foxp2, Gabpa, Gata1, Gm28047, Grhl2, Gtf2b, Hinfp, Hmbox1, Hmgn3, Hnf1b, Hoxa9, Ikzf1, Irf1, Klf1, Klf13, Klf4, Klf5, Klf6, Klf9, Mafb, Maff, Mafg, Mafk, Max, Maz, Mef2a, Meis1, Meis2, Mnt, Mxi1, Myb, Myc, Mycn, Myod1, Nfe2, Nfe2l2, Nfic, Nr2f1, Nr2f2, Nr3c1, Nr4a1, Otx2, Pbx2, Pdx1, Pknox1, Prox1, Rela, Runx1, Runx2, Runx3, Rxra, Smad3, Sox2, Sox6, Sox9, Sp1, Srebf1, Srf, Stat5a, Tbp, Tbx21, Tcf12, Tcf7l2, Tead4, Terf1, Tfap4, Twist1, Usf2, Vdr, Yy1, Zbtb11, Zeb2, Zfp217, Zfp384, Zfp644, Zhx1, Znf207, Znf24, Znf318, Znf639, Znf750 [ReMap, DoRothEA confidence D]; Cebpa [HOCOMOCO, PAZAR, ReMap, DoRothEA confidence B]; Cebpb, Fosl1, Junb, Neurod1 [HOCOMOCO, ReMap, DoRothEA confidence C]; Ctcf, Egr1, Esr1, Ets1, Foxa1, Hnf4a, Tfap2c [PAZAR, DoRothEA confidence D]; E2f2 [RegNetwork, TRED, DoRothEA confidence D]; Fos, Spi1 [ENCODE-proximal, HOCOMOCO, PAZAR, ReMap, DoRothEA confidence B]; Fosl2 [ENCODE-proximal, HOCOMOCO, JASPAR, ReMap, DoRothEA confidence C]; Gata2, Gata3, Mitf, Stat1, Tal1, Tp53 [PAZAR, ReMap, DoRothEA confidence B]; Irf4, Irf9, Tcf7, Usf1 [JASPAR, ReMap, DoRothEA confidence C]; Jun [ENCODE-proximal, ReMap, DoRothEA confidence D]; Jund [ENCODE-proximal, HOCOMOCO, ReMap, DoRothEA confidence C]; Nfe2l1 [ARACNe-GTEx, ReMap, DoRothEA confidence C]; Prdm14 [HOCOMOCO, PAZAR, DoRothEA confidence C]; Zbtb7a [ENCODE-proximal]; Znf263 [ENCODE-proximal, PAZAR, DoRothEA confidence D]
11. Phosphorylation at Ser105 by Mapkapk3 [Sparser; PMID 16095439, 22024359]; Egf [BEL-Large-Corpus; PMID 17081983]; Kcna3 [Sparser; PMID 22024359]
12. Phosphorylation at Ser107 by Mapkapk3 [Sparser; PMID 16095439, 22024359]; Egf [BEL-Large-Corpus; PMID 17081983]; Kcna3 [Sparser; PMID 22024359]
13. Phosphorylation at Ser837 by Csnk1e [KEA; PMID 17570479]; Csnk2a2 [KEA; PMID 17570479]